L-tryptophan biosynthesis in Fusarium circinatum

Class: Amino-acid biosynthesis. Proteins placed by automatic annotation (unreviewed entries).

Sub-pathway: L-tryptophan from chorismate
Step 4 of 5: indole-3-glycerol-phosphate synthase (EC 4.1.1.48); phosphoribosylanthranilate isomerase (EC 5.3.1.24); anthranilate synthase (EC 4.1.3.27). Genes: FCIRC_12032 (A0A8H5WJF9)
  1-(2-carboxyphenylamino)-1-deoxy-D-ribulose 5-phosphate + H(+) = (1S,2R)-1-C-(indol-3-yl)glycerol 3-phosphate + CO2 + H2O [RHEA:23476]
  N-(5-phospho-beta-D-ribosyl)anthranilate = 1-(2-carboxyphenylamino)-1-deoxy-D-ribulose 5-phosphate [RHEA:21540]
  chorismate + L-glutamine = anthranilate + pyruvate + L-glutamate + H(+) [RHEA:21732]
Step 5 of 5: tryptophan synthase (EC 4.2.1.20). Genes: FCIRC_13550 (A0A8H5WFT2), FCIRC_8816 (A0A8H5WU07)
  (1S,2R)-1-C-(indol-3-yl)glycerol 3-phosphate + L-serine = D-glyceraldehyde 3-phosphate + L-tryptophan + H2O [RHEA:10532]
